L-threonine biosynthesis in Sparassis crispa

Class: Amino-acid biosynthesis. Proteins placed by automatic annotation (unreviewed entries).

Sub-pathway: L-threonine from L-aspartate
Step 2 of 5: aspartate-semialdehyde dehydrogenase (EC 1.2.1.11). Genes: SCP_0214910 (A0A401GDM2)
  L-aspartate 4-semialdehyde + phosphate + NADP(+) = 4-phospho-L-aspartate + NADPH + H(+) [RHEA:24284]
Step 3 of 5: homoserine dehydrogenase (EC 1.1.1.3). Genes: SCP_1401240 (A0A401H2V4)
  L-homoserine + NADP(+) = L-aspartate 4-semialdehyde + NADPH + H(+) [RHEA:15761]
Step 4 of 5: homoserine kinase (EC 2.7.1.39). Genes: SCP_0113580 (A0A401G8J5)
  L-homoserine + ATP = O-phospho-L-homoserine + ADP + H(+) [RHEA:13985]

Not placed at a step:
Other members. Genes: SCP_0504900 (A0A401GMG6)
